One subsystem of Gut microbiome atlas model msp_1487, a genome-scale metabolic model of unclassified Clostridiales 2 (metagenomic species pangenome msp_1487): 6 reactions.
The model file names no subsystems; reactions are grouped by the subsystem or pathway that their identifiers have in BiGG, VMH, KEGG or MetaCyc, so a group may be only a fragment of its pathway.

1. GDPmannose 4,6-hydro-lyase, EC 4.2.1.47
   GDP-mannose -> H2O + GDP-4-dehydro-D-rhamnose  (cytosol)

2. GDP-6-deoxy-D-mannose:NAD+ 4-oxidoreductase, EC 1.1.1.187, 1.1.1.281
   NADH + H+ + GDP-4-dehydro-D-rhamnose -> NAD + GDP-D-rhamnose  (cytosol)

3. GDP-6-deoxy-D-mannose:NADP+ 4-oxidoreductase, EC 1.1.1.187, 1.1.1.281
   NADP + GDP-D-rhamnose <-> NADPH + H+ + GDP-4-dehydro-D-rhamnose  (cytosol)

4. Protein-N(pai)-phosphohistidine:sugar N(pai)-phosphotransferase, EC 2.7.1.69
   H+ + D-Mannitol + Protein N-pros-phosphohistidine -> D-mannitol-1-phosphate + Protein histidine  (cytosol)

5. Protein-N(pai)-phosphohistidine:sugar N(pai)-phosphotransferase, EC 2.7.1.69
   H+ + D-Fructose + Protein N-pros-phosphohistidine -> D-fructose-1-phosphate + Protein histidine  (cytosol)

6. D-Fructose 1-phosphate D-glyceraldehyde-3-phosphate-lyase, EC 4.1.2.13
   D-fructose-1-phosphate -> Glycerone-phosphate + D-Glyceraldehyde  (cytosol)

Subsystem: Fructose and mannose metabolism